# Butanoate metabolism - Spirosoma oryzicola
KEGG pathway soq00650
Organism: Spirosoma oryzicola (Prokaryotes > Bacteria > Bacteroidota > Spirosoma)
Derived from the reference map by orthology, which does not show that the pathway is active here.
Class: Metabolism > Carbohydrate metabolism

[Reactions]
Acetyl-CoA <=> Acetoacetyl-CoA. 2 Acetyl-CoA <=> CoA + Acetoacetyl-CoA (R00238, EC 2.3.1.9). Catalysed by acetyl-CoA C-acetyltransferase: LQ777_05355, LQ777_21425.
(S)-3-Hydroxy-3-methylglutaryl-CoA => Acetoacetate + Acetyl-CoA. (S)-3-Hydroxy-3-methylglutaryl-CoA <=> Acetyl-CoA + Acetoacetate (R01360, EC 4.1.3.4). Catalysed by hydroxymethylglutaryl-CoA lyase: LQ777_19460.
Succinate semialdehyde => Succinate. Succinate semialdehyde + NAD+ + H2O <=> Succinate + NADH + H+ (R00713, EC 1.2.1.16). Catalysed by succinate-semialdehyde dehydrogenase / glutarate-semialdehyde dehydrogenase: LQ777_02960.
Succinate semialdehyde => Succinate. Succinate semialdehyde + NADP+ + H2O <=> Succinate + NADPH + H+ (R00714, EC 1.2.1.16, 1.2.1.79). Catalysed by succinate-semialdehyde dehydrogenase / glutarate-semialdehyde dehydrogenase: LQ777_02960.
Acetoacetate => Acetoacetyl-CoA. ATP + Acetoacetate + CoA <=> AMP + Diphosphate + Acetoacetyl-CoA (R01357, EC 6.2.1.16). Catalysed by acetoacetyl-CoA synthetase: LQ777_03020.
Succinate <=> Fumarate. Quinone + Succinate <=> Hydroquinone + Fumarate (R02164, EC 1.3.5.1). Catalysed by succinate dehydrogenase flavoprotein subunit: LQ777_22065; succinate dehydrogenase iron-sulfur subunit: LQ777_22060, LQ777_24650; succinate dehydrogenase cytochrome b subunit: LQ777_22070.
Pyruvate => (S)-2-Acetolactate. (S)-2-Acetolactate + CO2 <=> 2 Pyruvate (R00226, EC 2.2.1.6). Catalysed by acetolactate synthase I/II/III large subunit: ilvB (LQ777_00710); acetolactate synthase I/III small subunit: ilvN (LQ777_00705).
Butanoyl-CoA => Crotonoyl-CoA. Butanoyl-CoA + FAD <=> FADH2 + Crotonoyl-CoA (R01175, EC 1.3.8.1). Catalysed by butyryl-CoA dehydrogenase: LQ777_20380.
Crotonoyl-CoA <=> (S)-3-Hydroxybutanoyl-CoA. (S)-3-Hydroxybutanoyl-CoA <=> Crotonoyl-CoA + H2O (R03026, EC 4.2.1.17). Catalysed by 3-hydroxyacyl-CoA dehydrogenase / enoyl-CoA hydratase / 3-hydroxybutyryl-CoA epimerase: LQ777_21430.
(S)-3-Hydroxybutanoyl-CoA <=> Acetoacetyl-CoA. (S)-3-Hydroxybutanoyl-CoA + NAD+ <=> Acetoacetyl-CoA + NADH + H+ (R01975, EC 1.1.1.35). Catalysed by 3-hydroxyacyl-CoA dehydrogenase / enoyl-CoA hydratase / 3-hydroxybutyryl-CoA epimerase: LQ777_21430; 3-hydroxyacyl-CoA dehydrogenase: LQ777_01950.
(S)-3-Hydroxybutanoyl-CoA <=> (R)-3-Hydroxybutanoyl-CoA (R03276, EC 5.1.2.3). Catalysed by 3-hydroxyacyl-CoA dehydrogenase / enoyl-CoA hydratase / 3-hydroxybutyryl-CoA epimerase: LQ777_21430.
